Flp/Tad pili in Filimonas lacunae NBRC 104114

Genome GCF_002355595.1 (Bacteroidota); 1 of 12 orthologous groups present.

- TadD, Flp/Tad pilus assembly pilotin TadD, contains TPR repeats (COG5010): FLA_RS25870 (WP_076375785.1, 284 aa)
Not found in this genome: CpaA (COG4960), CpaB (COG3745), CpaC (COG4964), CpaE (COG4963), CpaF (COG4962), Flp (COG3847), RcpB (COG6008), TadB (COG4965), TadC (COG2064), TadE (COG4961), TadF (COG6007)
